MapMan bin: Cell wall organisation > cell wall proteins > hydroxyproline-rich glycoprotein activities > arabinogalactan-protein activities > arabinogalactan protein glycosylation > hydroxyproline-O-galactosyltransferase (HPGT)
Species: Punica granatum
Database: MapMan bin assignment (PLAZA 5.0)
Identifier: 21.4.1.1.5.2
Parent bin: Cell wall organisation > cell wall proteins > hydroxyproline-rich glycoprotein activities > arabinogalactan-protein activities > arabinogalactan protein glycosylation

Genes assigned to this bin (2):
- PGR142G1080
- PGR142G3103
